MapMan bin: Photosynthesis > photophosphorylation > cyclic electron flow > PGR5-PGRL1 complex > component PGRL1
Species: Chenopodium quinoa
Database: MapMan bin assignment (MapMan store resource 546)
Identifier: 1.1.6.1.2
Parent bin: Photosynthesis > photophosphorylation > cyclic electron flow > PGR5-PGRL1 complex

Genes assigned to this bin (2):
- aur62010559-ra
- aur62017330-ra
